(R)-pantothenate biosynthesis in Labilithrix luteola

Class: Cofactor biosynthesis. Proteins placed by automatic annotation (unreviewed entries).

Sub-pathway: (R)-pantoate from 3-methyl-2-oxobutanoate
Step 1 of 2: 3-methyl-2-oxobutanoate hydroxymethyltransferase (EC 2.1.2.11). Genes: panB (AKJ09_08931, A0A0K1Q962)
  (6R)-5,10-methylene-5,6,7,8-tetrahydrofolate + 3-methyl-2-oxobutanoate + H2O = 2-dehydropantoate + (6S)-5,6,7,8-tetrahydrofolate [RHEA:11824]
Step 2 of 2: 2-dehydropantoate 2-reductase (EC 1.1.1.169). Genes: AKJ09_00981 (A0A0K1PLC4), AKJ09_06065 (A0A0K1Q1A0), AKJ09_07097 (A0A0K1Q3X8)
  (R)-pantoate + NADP(+) = 2-dehydropantoate + NADPH + H(+) [RHEA:16233]

Sub-pathway: (R)-pantothenate from (R)-pantoate and beta-alanine
Step 1 of 1: pantoate--beta-alanine ligase (AMP-forming) (EC 6.3.2.1). Genes: panC (AKJ09_07601, A0A0K1Q5C8)
  (R)-pantoate + beta-alanine + ATP = (R)-pantothenate + AMP + diphosphate + H(+) [RHEA:10912]
